Membrane Metabolism in Pedobacter luteus DSM 22385
Subsystem of EMBL GEMs Pedobacter luteus DSM 22385, a genome-scale metabolic model of Pedobacter luteus DSM 22385. It holds 10 reactions.
The model file names no subsystems; reactions are grouped by the subsystem or pathway that their identifiers have in BiGG, VMH, KEGG or MetaCyc, so a group may be only a fragment of its pathway.

reaction | equation | compartment | EC | gene rule | PMID
FASm220 | 3 H+ + (S)-Methylmalonyl-CoA + 2 NADPH + Arachidic acid => CO2 + CoA + H2O + 2 NADP+ + Methyl behenic acid | cytosol | - | - | -
FASm240 | 3 H+ + (S)-Methylmalonyl-CoA + 2 NADPH + Methyl behenic acid => CO2 + CoA + H2O + 2 NADP+ + Dimethyl lignoceric acid | cytosol | - | - | -
FASm260 | 3 H+ + (S)-Methylmalonyl-CoA + 2 NADPH + Dimethyl lignoceric acid => CO2 + CoA + H2O + 2 NADP+ + Tri-methyl hexacosanoate | cytosol | - | - | -
FASm280 | 3 H+ + (S)-Methylmalonyl-CoA + 2 NADPH + Tri-methyl hexacosanoate => CO2 + CoA + H2O + 2 NADP+ + Tetra-methyl octacosanoate | cytosol | - | - | -
PDIMAS | 2 H+ + 2 Tetra-methyl octacosanoate + Phthiocerol A => 2 H2O + Phthiocerol dimycocerosate A (Mtb) | cytosol | - | - | -
GGLUCT2 | 5 L Glutamyl L alanine => L-Alanine + 5-Oxoproline | cytosol | - | - | -
PREPTHS | 14 H+ + 2 Malonyl-CoA + 2 (S)-Methylmalonyl-CoA + 10 NADPH + Eicosanoyl-ACP (n-C20:0) => 2 CO2 + 4 CoA + 5 H2O + 10 NADP+ + Phthiocerol precursor bound ACP | cytosol | - | - | -
PREPHACPH | H2O + Phthiocerol precursor bound ACP => Acyl carrier protein + H+ + Phthiocerol precursor | cytosol | - | - | -
PHTHDLS | H+ + Phthiocerol precursor => CO2 + Phthiodolone | cytosol | - | - | -
PHTHS | S-Adenosyl-L-methionine + NADPH + Phthiodolone => S-Adenosyl-L-homocysteine + NADP+ + Phthiocerol A | cytosol | - | - | -